Porphyrin and chlorophyll metabolism in Companilactobacillus futsaii
Subsystem of Lactobacillus futsaii JCM 17355 (Tjmoutinho/Lactobacillus), a genome-scale metabolic model of Companilactobacillus futsaii. It holds 16 reactions and 3 genes.
The model file names no subsystems; reactions are grouped by the subsystem or pathway that their identifiers have in BiGG, VMH, KEGG or MetaCyc, so a group may be only a fragment of its pathway.

1. cobyrinate:L-glutamine amido-ligase (ADP-forming), EC 6.3.5.11
   2 H2O + 2 ATP + 2 L-Glutamine + Cobyrinate <=> 2 ADP + 2 Phosphate + 2 L-Glutamate + 2 H+ + Cob(II)yrinate diamide  (cytosol)
   Genes: 1423818_._3_._peg_._1478

2. L-Glutamate:tRNA(Glu) ligase (AMP-forming), EC 6.1.1.17, 6.1.1.24
   ATP + L-Glutamate + tRNA-Glu => PPi + AMP + H+ + L-Glutamyl-tRNA-Glu  (cytosol)
   Genes: 1423818_._3_._peg_._1421

3. ATP:cobinamide Cobeta-adenosyltransferase, EC 2.5.1.17
   ATP + H+ + Cobinamide => Triphosphate + Adenosyl cobinamide  (cytosol)

4. Adenosyl cobinamide kinase, EC 2.7.1.156
   ATP + Adenosyl cobinamide => ADP + H+ + Adenosyl cobinamide phosphate  (cytosol)

5. Adenosyl cobinamide phosphate guanyltransferase, EC 2.7.7.62
   GTP + Adenosyl cobinamide phosphate => PPi + H+ + Adenosylcobinamide-GDP  (cytosol)

6. Adenosylcobalamin 5'-phosphate synthase, EC 2.7.8.26
   alpha-Ribazole + Adenosylcobinamide-GDP => H+ + GMP + Calomide  (cytosol)

7. Protoporphyrinogen-IX:oxygen oxidoreductase, EC 1.3.3.4
   6 H2O + 2 Protoporphyrin => 3 O2 + 2 ProtoporphyrinogenIX  (cytosol)

8. Coproporphyrinogen:oxygen oxidoreductase(decarboxylating), EC 1.3.3.3
   2 H2O + 2 CO2 + ProtoporphyrinogenIX => O2 + 2 H+ + CoproporphyrinogenIII  (cytosol)

9. Uroporphyrinogen-III carboxy-lyase, EC 4.1.1.37
   4 CO2 + CoproporphyrinogenIII => 4 H+ + UroporphyrinogenIII  (cytosol)

10. S-Adenosyl-L-methionine:uroporphyrin-III C-methyltransferase, EC 2.1.1.107
   2 S-Adenosyl-L-methionine + UroporphyrinogenIII => 2 S-Adenosyl-homocysteine + H+ + Precorrin 2  (cytosol)

11. S-Adenosyl-L-methionine:uroporphyrin-III C-methyltransferase, EC 1.3.1.76
   NAD + Precorrin 2 => NADH + 2 H+ + Sirohydrochlorin  (cytosol)

12. S-Adenosyl-L-methionine:uroporphyrin-III C-methyltransferase, EC 4.99.1.4
   Sirohydrochlorin + Fe2+ => 2 H+ + Siroheme  (cytosol)

13. Fe(II):oxygen oxidoreductase, EC 1.16.3.1
   2 H2O + 4 fe3 => O2 + 4 H+ + 4 Fe2+  (cytosol)

14. protoheme ferro-lyase (protoporphyrin-forming), EC 4.99.1.1
   Protoporphyrin + Fe2+ <=> Heme + 2 H+  (cytosol)
   Genes: 1423818_._3_._peg_._2529

15. Nicotinate-nucleotide:dimethylbenzimidazole phospho-D-ribosyltransferase, EC 2.4.2.21
   Nicotinate ribonucleotide + Dimethylbenzimidazole => H+ + Niacin + alpha-Ribazole 5'-phosphate  (cytosol)

16. alpha-ribazole 5-phosphate phosphatase, EC 3.1.3.73
   H2O + alpha-Ribazole 5'-phosphate => Phosphate + alpha-Ribazole  (cytosol)

Genes: 1423818_._3_._peg_._1421, 1423818_._3_._peg_._1478, 1423818_._3_._peg_._2529